EMBL GEMs Mycoplasma felifaucium ATCC 43428: Exchange and demand reactions
Organism: Mycoplasma felifaucium ATCC 43428
80 reactions.

Boundary reactions, extracellular space, both ways: (S)-Propane-1,2-diol; D-Glucose; H2O; H+; L-Leucine; 3'-AMP; 3'-cmp; 3'-GMP; 3'-UMP; 4-Aminobenzoate; Chloride; 4-Aminobutanoate; Acetaldehyde; Phosphate; Riboflavin; Ammonium; D-Alanine; L-Glutamine; L-Serine; L-Threonine; L-Arginine; Cys-Gly; L-Lysine; Ornithine; L-Aspartate; L-Phenylalanine; Potassium; Butyrate (n-C4:0); Benzoate; Calcium; Magnesium; Mn2+; Co2+; Zinc; Formate; CO2; Coenzyme A; Cu2+; O2; L-Glutamate; Dodecanoate (n-C12:0); Fe2+; Enterochelin; Fe-enterobactin; Folate; Sn-Glycero-3-phosphoethanolamine; Glycerophosphoglycerol; D-Galactose; D-Glucosamine 6-phosphate; D-Glucosamine; Glycerol 3-phosphate; Glycolate; Glycerol; Hydrogen sulfide; L-Histidine; L-Isoleucine; D-Mannose 1-phosphate; D-Mannose 6-phosphate; L-Methionine; Undecaprenyl-diphospho-N-acetylmuramoyl-(N-acetylglucosamine)-L-ala-D-glu-meso-2,6-diaminopimeloyl-D-ala-D-ala; Nicotinate; Nitrite; UMP; N Ribosylnicotinamide C11H15N2O5; Uridine; Phosphoenolpyruvate; L-Prolinylglycine; Putrescine; UDPglucose; L-Tryptophan; L-Tyrosine; L-Valine; UDPgalactose; Salmochelin-S4-Fe-III; Salmochelin-S4; Sulfur; Thiamin; Thymidine; Thymine; Xanthine.